AGORA2 Paenibacillus daejeonensis DSM 15491: Arginine and proline metabolism
Organism: Paenibacillus daejeonensis DSM 15491
34 reactions and 45 genes.
Reactions are grouped by the subsystem they have in other AGORA2 strains.

reaction | equation | compartment | EC | gene rule | PMID
1-Pyrroline-4-hydroxy-2-carboxylate aminohydrolase (decyclizing) | 1-Pyrroline-4-hydroxy-2-carboxylate + H2O + H+ <=> 2,5-Dioxopentanoate + Ammonium | cytoplasm | 3.5.4.22 | g.29647.CDS.4770 | -
N-acetylornithine carbamoyltransferase | N(2)-acetyl-L-ornithine + Carbamoyl phosphate => N-Acetyl-L-citrulline + phosphate | cytoplasm | 2.1.3.9 | 1122917.3.peg.1855 | -
acetylornithine transaminase | N(2)-acetyl-L-ornithine + 2-Oxoglutarate <=> 2-acetamido-5-oxopentanoate + L-glutamate | cytoplasm | 2.6.1.11 | 1122917.3.1851_7.peg or 1122917.3.4071_7.peg | -
glutamate 5-kinase | ATP + L-glutamate => ADP + L-Glutamate 5-phosphate | cytoplasm | 2.7.2.11 | 1122917.3.4653.peg | -
Glutamate-5-semialdehyde dehydrogenase, reversible | L-Glutamate 5-phosphate + H+ + NADPH <=> L-Glutamate 5-semialdehyde + NADP+ + phosphate | cytoplasm | 1.2.1.41 | 1122917.3.4654.peg | -
ornithine transacetylase | N(2)-acetyl-L-ornithine + L-glutamate <=> N-acetyl-L-glutamate(2-) + Ornithine | cytoplasm | 2.3.1.35 | 1122917.3.3376_17.peg or 1122917.3.566_17.peg | -
acetylglutamate kinase | N-acetyl-L-glutamate(2-) + ATP => N-acetyl-L-gamma-glutamyl phosphate(3-) + ADP | cytoplasm | 2.7.2.8 | 1122917.3.1852_19_1.peg | -
putative succinylornthine synthesis (hypothetical reaction) | Ornithine + Succinate => H2O + N2-Succinyl-L-ornithine | cytoplasm | - | - | -
ornithine cyclodeaminase | Ornithine => Ammonium + L-proline | cytoplasm | 4.3.1.12 | 1122917.3.3721.peg | -
L-ProlineNADP+ 5-oxidoreductase | NADP+ + L-proline <=> 1-Pyrroline-5-carboxylate + 2 H+ + NADPH | cytoplasm | 1.5.1.2 | 1122917.3.peg.4655 | -
L-ProlineNAD+ 5-Oxidoreductase | NAD+ + L-proline => 1-Pyrroline-5-carboxylate + 2 H+ + NADH | cytoplasm | 1.5.1.2, 1.5.99.8 | g.29647.CDS.4066 | -
Proline Dehydrogenase | FAD + L-proline => 1-Pyrroline-5-carboxylate + FADH2 + H+ | cytoplasm | 1.5.-.-, 1.5.99.8 | g.29647.CDS.369 | -
ornithine transaminase | 2-Oxoglutarate + Ornithine => L-Glutamate 5-semialdehyde + L-glutamate | cytoplasm | 2.6.1.13 | g.29647.CDS.950 | -
Adenosylmethionine Decarboxylase | S-Adenosyl-L-methionine + H+ <=> S-Adenosylmethioninamine + CO2 | cytoplasm | 4.1.1.50 | g.29647.CDS.3034 or g.29647.CDS.6248 | -
allophanate hydrolase | Allophanate + H2O + 3 H+ => 2 CO2 + 2 Ammonium | cytoplasm | 3.5.1.54 | g.29647.CDS.3667 or ((g.29647.CDS.2926 or g.29647.CDS.3122) and (g.29647.CDS.2798 or g.29647.CDS.3457)) | -
amidase | 4-Guanidinobutanamide + H2O => 4-Guanidinobutanoate + Ammonium | cytoplasm | 3.5.1.4 | g.29647.CDS.4247 | -
amidase | H2O + 2-Phenylacetamide => Ammonium + phenylacetate | cytoplasm | 3.5.1.4 | g.29647.CDS.4247 | -
amidase | Acetamide + H2O => Acetate + Ammonium | cytoplasm | 3.5.1.4 | g.29647.CDS.4247 | -
amidase | Acrylamide + H2O => acrylate + Ammonium | cytoplasm | 3.5.1.4 | g.29647.CDS.4247 | -
arginine decarboxylase | L-arginine + H+ => agmatinium(2+) + CO2 | cytoplasm | 4.1.1.19 | g.29647.CDS.5678 or g.29647.CDS.783 | -
agmatinase | agmatinium(2+) + H2O => Putrescine + Urea | cytoplasm | 3.5.3.11 | g.29647.CDS.3171 | -
urease | H2O + 2 H+ + Urea => CO2 + 2 Ammonium | cytoplasm | 3.5.1.5 | (g.29647.CDS.6134 and g.29647.CDS.6082 and g.29647.CDS.6026) or (unknown gene and g.29647.CDS.6273 and g.29647.CDS.6423 and g.29647.CDS.6362) | -
L-Erythro-4-Hydroxyglutamate:2-Oxoglutarate Aminotransferase | 2-Oxoglutarate + erythro-4-hydroxy-L-glutamate(1-) => 4-hydroxy-2-oxoglutarate(2-) + L-glutamate | cytoplasm | 2.6.1.1 | g.29647.CDS.3499 or g.29647.CDS.3986 or g.29647.CDS.6360 or g.29647.CDS.320 or g.29647.CDS.3599 | -
2-dehydro-3-deoxy-phosphogluconate aldolase | 4-hydroxy-2-oxoglutarate(2-) <=> glyoxylate + Pyruvate | cytoplasm | 4.1.2.14 | ((g.29647.CDS.2125 or g.29647.CDS.2095) and (g.29647.CDS.2125 or g.29647.CDS.2095 or g.29647.CDS.2655)) or g.29647.CDS.2655 or g.29647.CDS.2125 or g.29647.CDS.2095 | -
gamma-glutamyl-gamma aminobutyric acid dehydrogenase | gamma-glutamyl-gamma-butyraldehyde + H2O + NADP+ <=> gamma-glutamyl-gamma aminobutyric acid + 2 H+ + NADPH | cytoplasm | 1.2.1.- | g.29647.CDS.925 | -
Gamma-glutamyl-gamma aminobutyric acid dehydrogenase, NAD | gamma-glutamyl-gamma-butyraldehyde + H2O + NAD+ <=> gamma-glutamyl-gamma aminobutyric acid + 2 H+ + NADH | cytoplasm | 1.2.1.- | g.29647.CDS.925 | -
methylthioadenosine nucleosidase | 5-Methylthioadenosine + H2O => 5-Methylthio-D-ribose + Adenine | cytoplasm | 3.2.2.16 | g.29647.CDS.5051 and g.29647.CDS.5051 | -
5-methylthioribose kinase | 5-Methylthio-D-ribose + ATP => 5-Methylthio-5-deoxy-D-ribose 1-phosphate + ADP + H+ | cytoplasm | 2.7.1.100 | g.29647.CDS.6141 | -
5-Methylthioribose-1-Phosphate Isomerase | 5-Methylthio-5-deoxy-D-ribose 1-phosphate <=> 5-Methylthio-5-deoxy-D-ribulose 1-phosphate | cytoplasm | 5.3.1.23 | g.29647.CDS.6398 | -
5-Methylthio-5-Deoxy-D-Ribulose 1-Phosphate Dehydratase | 5-Methylthio-5-deoxy-D-ribulose 1-phosphate => 2,3-diketo-5-methylthio-1-phosphopentane + H2O | cytoplasm | 4.2.1.109 | g.29647.CDS.4255 | -
Nitric Oxide Synthase (Intermediate Forming) | L-arginine + H+ + NADPH + O2 => H2O + NADP+ + N-(omega)-Hydroxyarginine | cytoplasm | 1.14.13.39 | g.29647.CDS.5423 | -
N-(omega)-Hydroxyarginine,NADPH:oxygen oxidoreductase (nitric-oxide-forming) | NADPH + 2 N-(omega)-Hydroxyarginine + 2 O2 => 2 L-citrulline + 2 H2O + H+ + NADP+ + 2 Nitric oxide | cytoplasm | 1.14.13.165 | g.29647.CDS.5423 | -
Proline dehydrogenase (trans-4-Hydroxy-L-proline) | trans-4-hydroxy-L-proline + FAD <=> L-1-Pyrroline-3-hydroxy-5-carboxylate + FADH2 + H+ | cytoplasm | 1.5.99.8 | g.29647.CDS.369 | -
N-succinyl-L-citrulline desuccinylase (spontaneous) | H2O + N-succinyl-L-citrulline => L-citrulline + H+ + Succinate | cytoplasm | - | - | -

Genes: g.29647.CDS.4770, 1122917.3.1852_19_1.peg, 1122917.3.peg.1855, 1122917.3.1851_7.peg, 1122917.3.4071_7.peg, g.29647.CDS.3034, g.29647.CDS.6248, g.29647.CDS.3171, g.29647.CDS.3667, g.29647.CDS.2926, g.29647.CDS.3122, g.29647.CDS.2798, g.29647.CDS.3457, g.29647.CDS.4247, g.29647.CDS.5678, g.29647.CDS.783, g.29647.CDS.2125, g.29647.CDS.2095, g.29647.CDS.2655, g.29647.CDS.3499, g.29647.CDS.3986, g.29647.CDS.6360, g.29647.CDS.320, g.29647.CDS.3599, 1122917.3.4654.peg, g.29647.CDS.925, 1122917.3.4653.peg, g.29647.CDS.4255, g.29647.CDS.5051, g.29647.CDS.6398, g.29647.CDS.6141, g.29647.CDS.5423, 1122917.3.3721.peg, g.29647.CDS.950, 1122917.3.3376_17.peg, 1122917.3.566_17.peg, 1122917.3.peg.4655, g.29647.CDS.4066, g.29647.CDS.369, g.29647.CDS.6134, g.29647.CDS.6082, g.29647.CDS.6026, g.29647.CDS.6273, g.29647.CDS.6423, g.29647.CDS.6362